beta-Lactam resistance - Stenotrophomonas indicatrix
KEGG pathway sinc01501
Organism: Stenotrophomonas indicatrix (Prokaryotes > Bacteria > other Gammaproteobacteria > Stenotrophomonas)
Derived from the reference map by orthology, which does not show that the pathway is active here.
Class: Human Diseases > Drug resistance: antimicrobial

The beta-lactam antibiotics are the most widely used group of antibiotics, which exert their effect by interfering with the structural crosslinking of peptidoglycans in bacterial cell walls. Over the past decades, a rapid increase in the number of beta-lactam-resistant clinical isolates is observed. Bacterial resistance to beta-lactam antibiotics can be achieved by any of the following strategies: producing inactivating enzymes called beta-lactamases, altering the beta-lactam targets of penicillin-binding proteins (PBPs), reducing transport of beta-lactams into the periplasmic space via changes in porins, and using the mechanisms for exclusion of beta-lactams by way of efflux pumps. Resistance may result from intrinsic properties of organisms, through gene mutations, and through plasmid- and transposon-specified genes.

Interactions and regulation (reference wiring, genes placed by orthology):
- UDPMurNAc(oyl-L-Ala-D-gamma-Glu-L-Lys-D-Ala-D-Ala) inhibits ampR_2.
- ampR_2 represses expression of dap_4.
- Colistin (INN)/Polymyxin B (INN) indirectly activates sasA_14.
- sasA_14 activates rstA_2 by phosphorylation.
- nagZ indirectly inhibits blaI.
- blaI represses expression of bla.
- sasA_9/sasA_11 indirectly activates mexA_2 and mexB.
- dap_4 inhibits beta-Lactam antibiotics.
- beta-Lactam antibiotics inhibits mrcA, mrdA, ftsI and the complex of ttgB group (ttgB, acrB_1, acrF, acrB_2, mexB) + mexA_1 group (mexA_1, mdtA_1, mexA_3, mdtA_3, acrA, mexA_2) + tolC/oprM_2.
- beta-Lactam antibiotics indirectly activates ampG.
- beta-Lactam antibiotics activates DAIF1_33520 [blaR1]/DAIF1_00850 [blaR1].
- DAIF1_33520 [blaR1]/DAIF1_00850 [blaR1] inhibits blaI.
- ampG indirectly activates nagZ.
- nagZ indirectly inhibits ampR_2.
- bla inhibits beta-Lactam antibiotics.
- DAIF1_22960 [bla2] inhibits beta-Lactam antibiotics.
- srrA indirectly activates mexA_2 and mexB.

Genes:
- ampG (DAIF1_03400): protein AmpG [K08218]
- nagZ (DAIF1_30900): beta-hexosaminidase [K01207; EC 3.2.1.52]
- ampR_2 (DAIF1_32750): HTH-type transcriptional activator AmpR [K17850]
- dap_4 (DAIF1_31920): D-aminopeptidase [K01467; EC 3.5.2.6]
- DAIF1_33520: BlaR1 peptidase M56 [K02172]
- DAIF1_00850: BlaR1 peptidase M56 [K02172]
- blaI (DAIF1_33530): penicillinase repressor [K02171]
- bla (DAIF1_32740): beta-lactamase CTX-M-97 [K17836; EC 3.5.2.6]
- sasA_14 (DAIF1_32810): adaptive-response sensory-kinase SasA [K18072; EC 2.7.13.3]
- rstA_2 (DAIF1_32800): transcriptional regulatory protein RstA [K18073]
- mexA_1 (DAIF1_09680): multidrug resistance protein MexA [K03585]
- mdtA_1 (DAIF1_18040): multidrug resistance protein MdtA [K03585]
- mexA_3 (DAIF1_27080): multidrug resistance protein MexA [K03585]
- mdtA_3 (DAIF1_33340): multidrug resistance protein MdtA [K03585]
- acrA (DAIF1_35930): multidrug efflux pump subunit AcrA [K03585]
- ttgB (DAIF1_09690): toluene efflux pump membrane transporter TtgB [K18138]
- acrB_1 (DAIF1_27090): multidrug efflux pump subunit AcrB [K18138]
- acrF (DAIF1_33330): multidrug export protein AcrF [K18138]
- acrB_2 (DAIF1_35920): multidrug efflux pump subunit AcrB [K18138]
- oprM_2 (DAIF1_35910): outer membrane protein OprM [K18139]
- sasA_9 (DAIF1_19630): adaptive-response sensory-kinase SasA [K18143; EC 2.7.13.3]
- sasA_11 (DAIF1_21880): adaptive-response sensory-kinase SasA [K18143; EC 2.7.13.3]
- srrA (DAIF1_19640): transcriptional regulatory protein SrrA [K18144]
- mexA_2 (DAIF1_19650): multidrug resistance protein MexA [K18145]
- mexB (DAIF1_19660): multidrug resistance protein MexB [K18146]
- tolC (DAIF1_34640): outer membrane protein TolC [K12340]
- mrcA (DAIF1_33700): penicillin-binding protein 1A [K05366; EC 2.4.99.28, 3.4.16.4]
- mrdA (DAIF1_35750): peptidoglycan D,D-transpeptidase MrdA [K05515; EC 3.4.16.4]
- ftsI (DAIF1_06670): peptidoglycan D,D-transpeptidase FtsI [K03587; EC 3.4.16.4]
- DAIF1_22960: metallo-beta-lactamase L1 type 3 [K17837; EC 3.5.2.6]

Modules complete in this genome:
- beta-Lactam resistance, Bla system (M00627)
- Multidrug resistance, efflux pump AdeABC (M00649)
